Activation of pre-replication complex

Organism: Oryza sativa Indica Group
Source: Plant Reactome R-OSI-9645850

Inferred computationally, by protein orthology, from the curated rice pathway; names of forms and residue numbers follow that pathway's proteins.

Parent pathway: G1/S transition

Steps in order:

Reaction 1: Association of TOPBP1 with CDC45
Equation: CDC45 + TOPBP1 → TOPBP1:CDC45
Takes place in: nucleoplasm
Where:
  CDC45 = any of BGIOSGA034719, BGIOSGA036924
  TOPBP1 = any of BGIOSGA012455, BGIOSGA034971
  TOPBP1:CDC45 = complex of CDC45, TOPBP1
Followed by: step 2

Reaction 2: Recruitment of CDC45
Equation: MCM10:active pre-RC + TOPBP1:CDC45 [nucleoplasm] → MCM10:active pre-RC:CDC45:TOPBP1 [nucleoplasm]
Where:
  MCM10:active pre-RC = complex of MCM2-7, origin of replication, BGIOSGA031173, ORC1-6
  MCM2-7 = complex of OsI_36121, MCM3, BGIOSGA003718, MCM5, MCM6, MCM7
  ORC1-6 = complex of BGIOSGA022441, OsI_10291, Ghost homologue of ORC3, BGIOSGA004215, OsI_13614, OsI_26966
  MCM10:active pre-RC:CDC45:TOPBP1 = complex of TOPBP1:CDC45, MCM10:active pre-RC
Followed by: step 3

Reaction 3: Association of RPA proteins with Pre-RC at origin
Equation: MCM10:active pre-RC:CDC45:TOPBP1 + RPA-B + RPA-C → MCM10:active pre-RC:CDC45:TOPBP1:RPA-BC
Takes place in: nucleoplasm
Where:
  RPA-B = complex of BGIOSGA012113, BGIOSGA005317, Ghost homologue of RPA3
  RPA-C = complex of Ghost homologue of RPA3, BGIOSGA019037, BGIOSGA020620
  MCM10:active pre-RC:CDC45:TOPBP1:RPA-BC = complex of MCM10:active pre-RC:CDC45:TOPBP1, RPA-B, RPA-C
Followed by: step 5, step 4

Reaction 4: Binding of DNA polymerase epsilon at origin
Equation: origin of replication + POLE → POLE:origin complex
Takes place in: nucleoplasm
Activators (+): MCM10:active pre-RC:CDC45:TOPBP1:RPA-BC
Where:
  POLE = complex of Ghost homologue of POLE1, BGIOSGA019232
  POLE:origin complex = complex of POLE, origin of replication
Followed by: step 5

Reaction 5: Binding of DNA polymerase alpha:primase at origin
Equation: DNA polymerase alpha:primase + POLE:origin complex → DNA polymerase alpha:primase:POLE:origin complex
Takes place in: nucleoplasm
Where:
  DNA polymerase alpha:primase = complex of BGIOSGA000426, BGIOSGA036396, BGIOSGA024439, Ghost homologue of POLA4
  DNA polymerase alpha:primase:POLE:origin complex = complex of BGIOSGA000426, BGIOSGA036396, BGIOSGA024439, Ghost homologue of POLA4, 2 Ghost homologue of POLE1, Ghost homologue of POLE2, BGIOSGA019232, origin of replication
Leads on, in another pathway, to: Synthesis of 6-10 nucelotide RNA primer at origin (in DNA replication Initiation)

Reaction 6: Displacement of CDC6 from pre-replication complex
Equation: Pre-RC → Origin:ORC:MCM2-7 + BGIOSGA004825
Takes place in: nucleoplasm
Where:
  Pre-RC = complex of 2 MCM2-7, ORC1-6, BGIOSGA004825
  Origin:ORC:MCM2-7 = complex of 2 MCM2-7, Origin of replication:ORC1-6
  Origin of replication:ORC1-6 = complex of ORC1-6, origin of replication
Follows, from another pathway: Loading of MCM2-7 (in Assembly of pre-replication complex)
Followed by: step 7

Reaction 7: Association of MCM10 with pre-replication complex
Equation: Origin:ORC:MCM2-7 [nucleoplasm] + BGIOSGA031173 [nucleoplasm] → MCM10:active pre-RC

Participating genes (25): BGIOSGA000426, BGIOSGA003718, BGIOSGA004215, BGIOSGA004825, BGIOSGA005317, BGIOSGA012113, BGIOSGA012455, BGIOSGA019037, BGIOSGA019232, BGIOSGA020620, BGIOSGA022441, BGIOSGA024439, BGIOSGA031173, BGIOSGA034719, BGIOSGA034971, BGIOSGA036396, BGIOSGA036924, MCM3, MCM5, MCM6, MCM7, OsI_10291, OsI_13614, OsI_26966, OsI_36121